# Nutrient uptake

Organism: Setaria viridis
Source: MapMan bin assignment (PLAZA 5.0)

Nutrient uptake > nitrogen assimilation (46):
- LOC117833597 (uncharacterized LOC117833597)
- LOC117837154 (glutamine synthetase cytosolic isozyme 1-1)
- LOC117838069 (glutamine synthetase cytosolic isozyme 1-3)
- LOC117838538 (protein NRT1/ PTR FAMILY 6.3)
- LOC117838564 (glutamate dehydrogenase)
- LOC117839299 (ferredoxin--nitrite reductase, chloroplastic)
- LOC117839394 (protein ROLLING AND ERECT LEAF 2)
- LOC117839581 (nitrate reductase [NAD(P)H])
- LOC117839857 (protein NRT1/ PTR FAMILY 6.3)
- LOC117840543 (protein NRT1/ PTR FAMILY 6.3)
- LOC117840799 (glutamine synthetase root isozyme 5)
- LOC117841403 (aspartate aminotransferase, chloroplastic)
- LOC117843736 (ferredoxin-dependent glutamate synthase, chloroplastic)
- LOC117844492 (GDSL esterase/lipase At1g28670-like)
- LOC117848374 (glutamate synthase 2 [NADH], chloroplastic)
- LOC117850052 (uncharacterized LOC117850052)
- LOC117850814 (glutamine synthetase, chloroplastic)
- LOC117852271 (high-affinity nitrate transporter 2.1)
- LOC117852281 (high-affinity nitrate transporter 2.1)
- LOC117852372 (aspartate aminotransferase, mitochondrial)
- LOC117853026 (aspartate aminotransferase, mitochondrial)
- LOC117854922 (probable high-affinity nitrate transporter 2.4)
- LOC117855530 (nitrate reductase [NADH] 1)
- LOC117856553 (uncharacterized LOC117856553)
- LOC117856900 (protein NLP3)
- LOC117856971 (aspartate aminotransferase, cytoplasmic)
- LOC117857155 (uncharacterized LOC117857155)
- LOC117857834 (glutamate synthase 1 [NADH], chloroplastic)
- LOC117858261 (high-affinity nitrate transporter 2.3)
- LOC117860105 (high-affinity nitrate transporter-activating protein 2.1)
- LOC117860115 (high-affinity nitrate transporter-activating protein 2.1)
- LOC117860413 (nitrate reductase [NADH] 1)
- LOC117860934 (protein NRT1/ PTR FAMILY 6.3)
- LOC117864129 (glutamate dehydrogenase 2, mitochondrial)
- LOC117866632 (high-affinity nitrate transporter 2.1)
- LOC117866639 (high-affinity nitrate transporter 2.1)
- LOC117866651 (high-affinity nitrate transporter 2.1)
- Sevir.2G243400
- Sevir.2G243500
- Sevir.4G287200
- Sevir.5G290000
- Sevir.6G189300
- Sevir.9G381700
- Sevir.9G381800
- Sevir.9G381900
- Sevir.9G382000

Nutrient uptake > sulfur assimilation (9):
- LOC117862786 (ATP sulfurylase 2)
- LOC117845360 (adenylyl-sulfate kinase 3)
- LOC117848696 (sulfite reductase [ferredoxin], chloroplastic)
- LOC117860850 (sulfite oxidase)
- LOC117847404 (sulfite oxidase)
- LOC117840214 (ATP-sulfurylase 3, chloroplastic)
- LOC117843700 (probable 5'-adenylylsulfate reductase 1, chloroplastic)
- LOC117866352 (adenylyl-sulfate kinase 3)
- LOC117835904 (adenylyl-sulfate kinase 3)

Nutrient uptake > phosphorus assimilation (32):
- LOC117835188 (probable E3 ubiquitin-protein ligase BAH1-like 1)
- LOC117836290 (SPX domain-containing protein 5)
- LOC117836515 (probable inorganic phosphate transporter 1-3)
- LOC117836537 (inorganic phosphate transporter 1-2)
- LOC117836865 (probable inorganic phosphate transporter 1-7)
- LOC117836885 (SPX domain-containing protein 4)
- LOC117836893 (probable inorganic phosphate transporter 1-12)
- LOC117838783 (protein PHOSPHATE STARVATION RESPONSE 1)
- LOC117839126 (SPX domain-containing protein 3)
- LOC117840071 (probable inorganic phosphate transporter 1-8)
- LOC117840232 (SEC12-like protein 1)
- LOC117840766 (SPX domain-containing protein 1)
- LOC117841500 (phosphate transporter PHO1-2)
- LOC117842419 (probable E3 ubiquitin-protein ligase BAH1-like 1)
- LOC117844866 (protein PHOSPHATE STARVATION RESPONSE 2)
- LOC117846236 (probable inorganic phosphate transporter 1-7)
- LOC117846495 (SEC12-like protein 1)
- LOC117847583 (probable ubiquitin-conjugating enzyme E2 24)
- LOC117851923 (probable inorganic phosphate transporter 1-10)
- LOC117852771 (phosphate transporter PHO1-3)
- LOC117852981 (SPX domain-containing protein 1)
- LOC117853151 (inorganic phosphate transporter 1-6)
- LOC117855647 (SPX domain-containing protein 6)
- LOC117858355 (inorganic phosphate transporter 1-11)
- LOC117858464 (probable ubiquitin-conjugating enzyme E2 23)
- LOC117858986 (phosphate transporter PHO1-1)
- LOC117861272 (inorganic phosphate transporter 1-6)
- LOC117863106 (probable inorganic phosphate transporter 1-5)
- LOC117863244 (putative inorganic phosphate transporter 1-13)
- LOC117865035 (putative inorganic phosphate transporter 1-13)
- Sevir.6G010275
- Sevir.6G010350

Nutrient uptake > metal homeostasis (85):
- LOC117833202 (ferritin-1, chloroplastic)
- LOC117833663 (probable metal-nicotianamine transporter YSL16)
- LOC117833948 (copper transport protein ATX1)
- LOC117834015 (transcription factor BHLH062)
- LOC117835953 (deoxymugineic acid synthase 1)
- LOC117836570 (transcription factor bHLH18)
- LOC117837036 (transcription factor NAI1)
- LOC117837054 (uncharacterized LOC117837054)
- LOC117837079 (protein IRON-RELATED TRANSCRIPTION FACTOR 2)
- LOC117837254 (transcription factor bHLH25)
- LOC117837423 (protein DETOXIFICATION 42)
- LOC117837779 (protein IRON-RELATED TRANSCRIPTION FACTOR 3)
- LOC117838711 (uncharacterized LOC117838711)
- LOC117838830 (uncharacterized LOC117838830)
- LOC117838900 (uncharacterized LOC117838900)
- LOC117839864 (uncharacterized LOC117839864)
- LOC117840190 (nicotianamine synthase 2)
- LOC117840316 (transcription factor bHLH18)
- LOC117840396 (protein DETOXIFICATION 42)
- LOC117841937 (vacuolar iron transporter 2)
- LOC117842039 (copper transporter 5.1)
- LOC117843314 (2'-deoxymugineic-acid 2'-dioxygenase)
- LOC117843466 (transcription factor BHLH062)
- LOC117843618 (nicotianamine synthase 3)
- LOC117845338 (transcription factor ILR3)
- LOC117846254 (probable metal-nicotianamine transporter YSL8)
- LOC117846261 (probable metal-nicotianamine transporter YSL7)
- LOC117847021 (2'-deoxymugineic-acid 2'-dioxygenase)
- LOC117847551 (probable metal-nicotianamine transporter YSL10)
- LOC117847567 (uncharacterized LOC117847567)
- LOC117847643 (mugineic-acid 3-dioxygenase)
- LOC117847656 (nicotianamine aminotransferase 1)
- LOC117847698 (transcription factor bHLH18)
- LOC117848438 (transcription factor ILR3)
- LOC117848844 (zinc finger protein BRUTUS)
- LOC117849197 (copper transporter 4)
- LOC117849210 (probable metal-nicotianamine transporter YSL3)
- LOC117849301 (transcription factor ILR3)
- LOC117849660 (squamosa promoter-binding-like protein 9)
- LOC117850051 (2'-deoxymugineic-acid 2'-dioxygenase)
- LOC117850207 (KIN17-like protein)
- LOC117850415 (mugineic-acid 3-dioxygenase)
- LOC117850603 (uncharacterized LOC117850603)
- LOC117850707 (probable metal-nicotianamine transporter YSL3)
- LOC117851224 (solute carrier family 40 member 1)
- LOC117851277 (protein TIC 21, chloroplastic)
- LOC117852763 (protein TIC 21, chloroplastic)
- LOC117853813 (probable metal-nicotianamine transporter YSL18)
- LOC117854697 (protein IRON-RELATED TRANSCRIPTION FACTOR 2)
- LOC117855344 (probable metal-nicotianamine transporter YSL18)
- LOC117855355 (copper transporter 1)
- LOC117855600 (probable metal-nicotianamine transporter YSL1)
- LOC117856326 (zinc finger protein BRUTUS)
- LOC117859145 (copper transporter 1)
- LOC117859550 (2'-deoxymugineic-acid 2'-dioxygenase)
- LOC117859870 (transcription factor ILR3)
- LOC117861770 (probable metal-nicotianamine transporter YSL17)
- LOC117862819 (probable metal-nicotianamine transporter YSL11)
- LOC117862957 (copper transporter 6)
- LOC117863211 (transcription factor bHLH25)
- LOC117863261 (transcription factor BHLH156)
- LOC117863327 (probable metal-nicotianamine transporter YSL17)
- LOC117863394 (protein TIC 21, chloroplastic)
- LOC117863417 (probable metal-nicotianamine transporter YSL14)
- LOC117863906 (vacuolar iron transporter 1)
- LOC117864206 (iron-phytosiderophore transporter yellow stripe 1)
- LOC117864233 (probable metal-nicotianamine transporter YSL6)
- LOC117864283 (probable metal-nicotianamine transporter YSL9)
- LOC117864437 (probable metal-nicotianamine transporter YSL12)
- LOC117864494 (ferric reduction oxidase 7, chloroplastic)
- LOC117864581 (metal-nicotianamine transporter YSL2)
- LOC117865126 (transcription factor bHLH25)
- LOC117865167 (probable metal-nicotianamine transporter YSL13)
- LOC117865326 (probable metal-nicotianamine transporter YSL5)
- LOC117865332 (transcription factor BHLH156)
- LOC117865424 (probable metal-nicotianamine transporter YSL16)
- LOC117865497 (probable metal-nicotianamine transporter YSL12)
- LOC117865498 (probable metal-nicotianamine transporter YSL11)
- LOC117865720 (ferritin-1, chloroplastic)
- LOC117866030 (uncharacterized LOC117866030)
- LOC117866505 (uncharacterized LOC117866505)
- Sevir.3G090900
- Sevir.3G369900
- Sevir.7G082300
- Sevir.8G081700

Identifier: 25
Child terms with annotated genes: Nutrient uptake > nitrogen assimilation (46); Nutrient uptake > sulfur assimilation (9); Nutrient uptake > phosphorus assimilation (32); Nutrient uptake > metal homeostasis (85)
